Organism: Prunus persica
Source: PpersicaCyc enzyme list, placed on PMN pathways by enzyme name (computationally predicted pathway/genome database)

Reactions in order:
1. campesterol => campest-4-en-3β-ol (EC 5.3.3.1)
   no enzyme is linked to this step in the database
2. campest-4-en-3β-ol + NAD+ => campest-4-en-3-one + NADH + H+ (EC 1.1.1.357)
   no enzyme is linked to this step in the database
3. H+ + campest-4-en-3-one + dioxygen + NADPH => (22α)-hydroxy-campest-4-en-3-one + H2O + NADP+ (EC 1.14.13)
   enzyme: campest-4-en-3-one hydroxylase, encoded by Prupe.7G021800, Prupe.7G153500, Prupe.3G193900, Prupe.3G147200, Prupe.3G295600
4. H+ + campesterol + dioxygen + NADPH => (22α)-hydroxy-campesterol + H2O + NADP+ (EC 1.14.13)
   enzyme: campesterol,NADPH:oxygen oxidoreductase, encoded by Prupe.7G021800, Prupe.7G153500, Prupe.3G193900, Prupe.3G147200, Prupe.3G295600
5. (22α)-hydroxy-campesterol + an oxidized electron carrier => (22α)-hydroxy-campest-4-en-3-one + a reduced two electron carrier (EC 1.1.99)
   no enzyme is linked to this step in the database
6. H+ + (22α)-hydroxy-campest-4-en-3-one + NADPH => (22S,24R)-22-hydroxy-5α-ergostan-3-one + NADP+ (EC 1.3.1)
   no enzyme is linked to this step in the database
   follows step 3
7. H+ + campest-4-en-3-one + NADPH => (5α)-campestan-3-one + NADP+ (EC 1.3.1)
   no enzyme is linked to this step in the database
   follows step 2
8. H+ + (5α)-campestan-3-one + dioxygen + NADPH => (22S,24R)-22-hydroxy-5α-ergostan-3-one + H2O + NADP+ (EC 1.14.13)
   no enzyme is linked to this step in the database
9. (22S,24R)-22-hydroxy-5α-ergostan-3-one + a reduced two electron carrier => 6-deoxocathasterone + an oxidized electron carrier (EC 1.1)
   no enzyme is linked to this step in the database
   follows step 6
10. (5α)-campestan-3-one + a reduced two electron carrier => campestanol + an oxidized electron carrier (EC 1.1)
   no enzyme is linked to this step in the database
   follows step 7
11. H+ + campestanol + dioxygen + NADPH => 6-deoxocathasterone + H2O + NADP+ (EC 1.14.13)
   enzyme: campestanol hydroxylase, encoded by Prupe.7G021800, Prupe.7G153500, Prupe.3G193900, Prupe.3G147200, Prupe.3G295600
12. 6-deoxocathasterone + dioxygen + a reduced two electron carrier => 6-deoxoteasterone + H2O + an oxidized electron carrier (EC 1.14.99)
   enzyme: 6-deoxocathasterone hydroxylase, encoded by Prupe.2G249100
   follows step 9
13. 6-deoxoteasterone + an oxidized electron carrier => 3-dehydro-6-deoxoteasterone + a reduced two electron carrier (EC 1.1)
   no enzyme is linked to this step in the database
14. (22S,24R)-22-hydroxy-5α-ergostan-3-one + dioxygen + NADPH + H+ => 3-dehydro-6-deoxoteasterone + NADP+ + H2O (EC 1.14.13.112)
   enzyme: (22S)-22-hydroxy-5alpha-campestan-3-one C-23 hydroxylase, encoded by Prupe.3G050900, Prupe.7G162900
   follows step 6
15. H+ + (22α)-hydroxy-campest-4-en-3-one + NADPH + dioxygen => (22R,23R)-22,23-dihydroxy-campest-4-en-3-one + NADP+ + H2O (EC 1.14.13)
   enzyme: (22S)-22-hydroxy-campest-4-en-3-one C-23 hydroxylase, encoded by Prupe.3G050900, Prupe.7G162900
   follows step 5
16. H+ + (22α)-hydroxy-campesterol + NADPH + dioxygen => (22R,23R)-22,23-dihydroxycampesterol + NADP+ + H2O (EC 1.14.13)
   enzyme: (22S)-22-hydroxy-campesterol C-23 hydroxylase, encoded by Prupe.3G050900, Prupe.7G162900
   follows step 4
17. (22R,23R)-22,23-dihydroxycampesterol + an oxidized electron carrier => (22R,23R)-22,23-dihydroxy-campest-4-en-3-one + a reduced two electron carrier (EC 1.1.99)
   no enzyme is linked to this step in the database
18. (22R,23R)-22,23-dihydroxy-campest-4-en-3-one + a reduced two electron carrier => 3-dehydro-6-deoxoteasterone + an oxidized electron carrier (EC 1.1)
   no enzyme is linked to this step in the database
   follows step 15
19. 3-dehydro-6-deoxoteasterone + a reduced two electron carrier => 6-deoxotyphasterol + an oxidized electron carrier (EC 1.1)
   no enzyme is linked to this step in the database
   follows step 14, 13
20. a reduced two electron carrier + (22S,24R)-22-hydroxy-5α-ergostan-3-one => 3-epi-6-deoxocathasterone + an oxidized electron carrier (EC 1.1.99)
   no enzyme is linked to this step in the database
   follows step 6
21. H+ + 3-epi-6-deoxocathasterone + NADPH + dioxygen => 6-deoxotyphasterol + NADP+ + H2O (EC 1.14.13)
   enzyme: 3-epi-6-deoxocathasterone C-23 hydroxylase, encoded by Prupe.3G050900, Prupe.7G162900

Genes (8): Prupe.7G021800, Prupe.7G153500, Prupe.3G193900, Prupe.3G147200, Prupe.3G295600, Prupe.2G249100, Prupe.3G050900, Prupe.7G162900

The pathway described above is: brassinosteroid biosynthesis II

Identifier: PWY-2582
Synonyms: brassinosteroid biosynthesis - C-22 oxidation branch
Pathway class: Brassinosteroid Biosynthesis
Part of: superpathway of C28 brassinosteroid biosynthesis
Linked pathways: 6-deoxotyphasterol -> brassinosteroid biosynthesis I
Evidence in the reference record: experimental
References: PMID 10377996, 12376657, 17138693

Summary (from the reference record of this pathway):
Brassinosteroids are steroidal hormones that regulate the growth and development of plants. Brassinosteroids are C27, C28 and C29 steroids depending on their C-24 alkyl substituents. More than 50 free, naturally occurring brassinosteroids have been identified in plants, of which brassinolide (BL) is the most biologically active C28, and together with its C28 congeners, is distributed widely in the plant kingdom [PMID 15012241]. The biosynthesis pathway of brassinolide was initially elucidated using cultured Catharanthus roseus cells. Extensive metabolic studies suggested parallel-branched brassinolide pathways, namely the early and late C-6 oxidation pathways [PMID 14502988]. It has been proposed that the late C-6 oxidation pathway plays a predominant role in the light, whereas the early C-6 oxidation pathway is dominant in the dark (see brassinosteroid biosynthesis I) [PMID 10982435]. Recent studies suggest that there is a crosstalk between these parallel pathways, implying that they are not totally autonomous. The operation of an early C-22 oxidation branch of the brassinosteroid biosynthetic pathway has also been demonstrated [PMID 12376657]. The existence of this alternative biosynthesis branch has been postulated from the study of the Arabidopsis thaliana sax1 and det2 mutants. This novel bypass pathway is composed of C22-hydroxylated compounds. The sax1 phenotype could be rescued by application of synthetic 22α-hydroxy-campest-4-en-3-one and 22α-hydroxy-5α-campestan-3-one. These compounds have since been detected in planta [PMID 12376657, 11489171]. This C22α-hydroxy pathway seems to be active in the dark as, under those conditions, its compounds can also phenotypically restore dwf4 and det2 [PMID 10377996]. The Arabidopsis DWF4 which encodes a CYP90B1 monooxygenase was subsequently cloned. In vitro kinetic analysis showed that the Km value for campesterol was 9 times lower than that for campestanol, and that the catalytic efficiency (Kcat/Km) for campesterol was 325 times higher than that for campestanol [PMID 16460510]. In Arabidopsis seedlings, the concentration of campesterol was found to be 58 times higher than that of campestanol. Taken together it suggests that campesterol is the major substrate of CYP90B1 and that the C-22 hydroxylation branch is the main route of brassinosteroid biosynthesis in plants (at least in Arabidopsis) [PMID 16460510]. Additional shortcuts by C-23 hydroxylation have also been detected recently [PMID 17138693].
